L-histidine biosynthesis in Micromonospora jinlongensis

Class: Amino-acid biosynthesis. Proteins placed by automatic annotation (unreviewed entries).

Sub-pathway: L-histidine from 5-phospho-alpha-D-ribose 1-diphosphate
Step 1 of 9: ATP phosphoribosyltransferase (EC 2.4.2.17). Genes: hisG (HNR22_006123, A0A7Y9X731)
  1-(5-phospho-beta-D-ribosyl)-ATP + diphosphate = 5-phospho-alpha-D-ribose 1-diphosphate + ATP [RHEA:18473]
Step 2 of 9: phosphoribosyl-ATP diphosphatase (EC 3.6.1.31). Genes: hisE (HNR22_006122, A0A7Y9X9T2)
  1-(5-phospho-beta-D-ribosyl)-ATP + H2O = 1-(5-phospho-beta-D-ribosyl)-5'-AMP + diphosphate + H(+) [RHEA:22828]
Step 3 of 9: phosphoribosyl-AMP cyclohydrolase (EC 3.5.4.19); phosphoribosyl-ATP diphosphatase (EC 3.6.1.31). Genes: hisI (HNR22_002082, A0A7Z0BDZ7)
  1-(5-phospho-beta-D-ribosyl)-5'-AMP + H2O = 1-(5-phospho-beta-D-ribosyl)-5-[(5-phospho-beta-D-ribosylamino)methylideneamino]imidazole-4-carboxamide [RHEA:20049]
  1-(5-phospho-beta-D-ribosyl)-ATP + H2O = 1-(5-phospho-beta-D-ribosyl)-5'-AMP + diphosphate + H(+) [RHEA:22828]
Step 4 of 9: 1-(5-phosphoribosyl)-5-[(5-phosphoribosylamino)methylideneamino]imidazole-4-carboxamide isomerase (EC 5.3.1.16). Genes: hisA (HNR22_002101, A0A7Z0BEW0)
  1-(5-phospho-beta-D-ribosyl)-5-[(5-phospho-beta-D-ribosylamino)methylideneamino]imidazole-4-carboxamide = 5-[(5-phospho-1-deoxy-D-ribulos-1-ylimino)methylamino]-1-(5-phospho-beta-D-ribosyl)imidazole-4-carboxamide [RHEA:15469]
Step 5 of 9: imidazole glycerol-phosphate synthase (EC 4.3.2.10). Genes: hisF (HNR22_002096, A0A7Y9X049)
  5-[(5-phospho-1-deoxy-D-ribulos-1-ylimino)methylamino]-1-(5-phospho-beta-D-ribosyl)imidazole-4-carboxamide + L-glutamine = D-erythro-1-(imidazol-4-yl)glycerol 3-phosphate + 5-amino-1-(5-phospho-beta-D-ribosyl)imidazole-4-carboxamide + L-glutamate + H(+) [RHEA:24793]
Step 5 of 9: imidazole glycerol-phosphate synthase (EC 4.3.2.10); glutaminase (EC 3.5.1.2). Genes: hisH (HNR22_002103, A0A7Y9WZE0)
  5-[(5-phospho-1-deoxy-D-ribulos-1-ylimino)methylamino]-1-(5-phospho-beta-D-ribosyl)imidazole-4-carboxamide + L-glutamine = D-erythro-1-(imidazol-4-yl)glycerol 3-phosphate + 5-amino-1-(5-phospho-beta-D-ribosyl)imidazole-4-carboxamide + L-glutamate + H(+) [RHEA:24793]
  L-glutamine + H2O = L-glutamate + NH4(+) [RHEA:15889]
Step 6 of 9: imidazoleglycerol-phosphate dehydratase (EC 4.2.1.19). Genes: hisB (HNR22_002105, A0A7Y9WZU8)
  D-erythro-1-(imidazol-4-yl)glycerol 3-phosphate = 3-(imidazol-4-yl)-2-oxopropyl phosphate + H2O [RHEA:11040]
Step 7 of 9: histidinol-phosphate transaminase (EC 2.6.1.9). Genes: hisC (HNR22_002106, A0A7Y9WZN6)
  L-histidinol phosphate + 2-oxoglutarate = 3-(imidazol-4-yl)-2-oxopropyl phosphate + L-glutamate [RHEA:23744]
Step 8 of 9: histidinol-phosphatase (EC 3.1.3.15). Genes: HNR22_002937 (A0A7Z0BES7)
  L-histidinol phosphate + H2O = L-histidinol + phosphate [RHEA:14465]
Step 9 of 9: histidinol dehydrogenase (EC 1.1.1.23). Genes: hisD (HNR22_002107, A0A7Y9X0Z6)
  L-histidinol + 2 NAD(+) + H2O = L-histidine + 2 NADH + 3 H(+) [RHEA:20641]
